(S)-3-hydroxy-3-methylglutaryl-CoA degradation in Shewanella amazonensis SB2B

Class: Metabolic intermediate metabolism. Proteins placed by automatic annotation (unreviewed entries).

Sub-pathway: acetoacetate from (S)-3-hydroxy-3-methylglutaryl-CoA
Step 1 of 1: hydroxymethylglutaryl-CoA lyase (EC 4.1.3.4). Genes: Sama_1358 (A1S5A9)
  (3S)-3-hydroxy-3-methylglutaryl-CoA = acetoacetate + acetyl-CoA [RHEA:24404]
